Organism: Trochodendron aralioides
Source: MapMan bin assignment (PLAZA 5.0)

Polypeptide (1):
TAR623G0979

Receptor (4):
TAR624G0084, TAR627G0611, TAR628G0464, TAR629G0190

MapMan bin: Phytohormone action > signalling peptides > NCRP (non-cysteine-rich-peptide) category > IDL-peptide activity
Identifier: 11.10.1.5
Parent bin: Phytohormone action > signalling peptides > NCRP (non-cysteine-rich-peptide) category
Child terms with annotated genes: Phytohormone action > signalling peptides > NCRP (non-cysteine-rich-peptide) category > IDL-peptide activity > IDA/IDL-precursor polypeptide (1); Phytohormone action > signalling peptides > NCRP (non-cysteine-rich-peptide) category > IDL-peptide activity > IDA/IDL-peptide receptor (HAESA) (4)
